# Glycine, serine and threonine metabolism - Pollutimonas sp. M17
KEGG pathway poll00260
Organism: Pollutimonas sp. M17 (Prokaryotes > Bacteria > Betaproteobacteria > Pollutimonas)
Projected from a reference pathway through KEGG orthologs, so not all of it need apply to this organism.
Class: Metabolism > Amino acid metabolism

Threonine biosynthesis, aspartate => homoserine => threonine (module M00018, complete in this genome):
(1) L-Aspartate => 4-Phospho-L-aspartate. ATP + L-Aspartate <=> ADP + 4-Phospho-L-aspartate (R00480, EC 2.7.2.4). Catalysed by aspartate kinase: OEG81_05015.
(2) 4-Phospho-L-aspartate => L-Aspartate 4-semialdehyde. L-Aspartate 4-semialdehyde + Orthophosphate + NADP+ <=> 4-Phospho-L-aspartate + NADPH + H+ (R02291, EC 1.2.1.11). Catalysed by aspartate-semialdehyde dehydrogenase: asd (OEG81_10020).
(3) L-Aspartate 4-semialdehyde <=> L-Homoserine. L-Homoserine + NAD+ <=> L-Aspartate 4-semialdehyde + NADH + H+ (R01773, EC 1.1.1.3). Catalysed by homoserine dehydrogenase: OEG81_11880. Alternatively: L-Homoserine + NADP+ <=> L-Aspartate 4-semialdehyde + NADPH + H+ (R01775, EC 1.1.1.3). Catalysed by homoserine dehydrogenase: OEG81_11880.
(4) L-Homoserine => O-Phospho-L-homoserine. ATP + L-Homoserine <=> ADP + O-Phospho-L-homoserine (R01771, EC 2.7.1.39). Catalysed by homoserine kinase type II: OEG81_10145.
(5) O-Phospho-L-homoserine => L-Threonine. O-Phospho-L-homoserine + H2O <=> L-Threonine + Orthophosphate (R01466, EC 4.2.3.1). Catalysed by threonine synthase: thrC (OEG81_11875).

Ectoine biosynthesis, aspartate => ectoine (module M00033, complete in this genome):
(1) L-Aspartate => 4-Phospho-L-aspartate. Reaction R00480 (OEG81_05015), as in step 1 of module M00018.
(2) 4-Phospho-L-aspartate => L-Aspartate 4-semialdehyde. Reaction R02291 (asd), as in step 2 of module M00018.
(3) L-Aspartate 4-semialdehyde => L-2,4-Diaminobutanoate. L-Glutamate + L-Aspartate 4-semialdehyde <=> 2-Oxoglutarate + L-2,4-Diaminobutanoate (R06977, EC 2.6.1.76). Catalysed by diaminobutyrate-2-oxoglutarate transaminase: ectB (OEG81_11445).
(4) L-2,4-Diaminobutanoate => N(gamma)-Acetyldiaminobutyrate. L-2,4-Diaminobutanoate + Acetyl-CoA <=> N(gamma)-Acetyldiaminobutyrate + CoA (R06978, EC 2.3.1.178). Catalysed by L-2,4-diaminobutyric acid acetyltransferase: ectA (OEG81_11450).
(5) N(gamma)-Acetyldiaminobutyrate => Ectoine. N(gamma)-Acetyldiaminobutyrate <=> H2O + Ectoine (R06979, EC 4.2.1.108). Catalysed by L-ectoine synthase: OEG81_11440.

Serine biosynthesis, glycerate-3P => serine (module M00020, complete in this genome):
(1) 3-Phospho-D-glycerate <=> 3-Phosphonooxypyruvate. 3-Phospho-D-glycerate + NAD+ <=> 3-Phosphonooxypyruvate + NADH + H+ (R01513, EC 1.1.1.95). Catalysed by D-3-phosphoglycerate dehydrogenase / 2-oxoglutarate reductase: OEG81_05145, OEG81_07455, serA (OEG81_14135), OEG81_14610, OEG81_15150, OEG81_15225.
(2) 3-Phosphonooxypyruvate <=> O-Phospho-L-serine. O-Phospho-L-serine + 2-Oxoglutarate <=> 3-Phosphonooxypyruvate + L-Glutamate (R04173, EC 2.6.1.52). Catalysed by phosphoserine aminotransferase: serC (OEG81_11065).
(3) O-Phospho-L-serine => L-Serine. O-Phospho-L-serine + H2O <=> L-Serine + Orthophosphate (R00582, EC 3.1.3.3). Catalysed by phosphoserine phosphatase: serB (OEG81_12380).

Glycine cleavage system (module M00621, complete in this genome):
(1) Glycine + Lipoylprotein <=> [Protein]-S8-aminomethyldihydrolipoyllysine + CO2 (R03425, EC 1.4.4.2). Catalysed by glycine cleavage system P protein (glycine dehydrogenase): gcvP (OEG81_14530).
(2) [Protein]-S8-aminomethyldihydrolipoyllysine + Tetrahydrofolate <=> Dihydrolipoylprotein + 5,10-Methylenetetrahydrofolate + Ammonia (R04125, EC 2.1.2.10). Catalysed by glycine cleavage system T protein (aminomethyltransferase): gcvT (OEG81_14540).
(3) Dihydrolipoylprotein => Lipoylprotein. Dihydrolipoylprotein + NAD+ <=> Lipoylprotein + NADH + H+ (R03815, EC 1.8.1.4). Catalysed by dihydrolipoyl dehydrogenase: lpdA (OEG81_08075), OEG81_08600, lpdA (OEG81_08640), lpdA (OEG81_12130).
(4) From the substrate of step 2: Glycine + Tetrahydrofolate => Ammonia + 5,10-Methylenetetrahydrofolate. Glycine + Tetrahydrofolate + NAD+ <=> 5,10-Methylenetetrahydrofolate + Ammonia + CO2 + NADH + H+ (R01221, EC 1.4.1.27). Catalysed by glycine cleavage system P protein (glycine dehydrogenase): gcvP; dihydrolipoyl dehydrogenase: lpdA, OEG81_08600; glycine cleavage system T protein (aminomethyltransferase): gcvT; glycine cleavage system H protein: gcvH (OEG81_14535).

Further reactions:
Glycine <=> L-Serine. 5,10-Methylenetetrahydrofolate + Glycine + H2O <=> Tetrahydrofolate + L-Serine (R00945, EC 2.1.2.1). Catalysed by glycine hydroxymethyltransferase: OEG81_02970, OEG81_15170.
L-Serine => Pyruvate. L-Serine <=> Pyruvate + Ammonia (R00220, EC 4.3.1.17, 4.3.1.19). Catalysed by L-serine dehydratase: OEG81_09850; threonine dehydratase: ilvA (OEG81_16195).
L-Cystathionine <=> L-Cysteine. L-Cystathionine + H2O <=> L-Cysteine + Ammonia + 2-Oxobutanoate (R01001, EC 4.4.1.1). Catalysed by cystathionine gamma-lyase: OEG81_04745.
Ectoine => 5-Hydroxyectoine. Ectoine + 2-Oxoglutarate + Oxygen <=> 5-Hydroxyectoine + Succinate + CO2 (R08050, EC 1.14.11.55). Catalysed by ectoine hydroxylase: thpD (OEG81_11435).
Glycine <=> L-2-Amino-3-oxobutanoic acid. Acetyl-CoA + Glycine <=> CoA + L-2-Amino-3-oxobutanoic acid (R00371, EC 2.3.1.29). Catalysed by glycine C-acetyltransferase: OEG81_16735.
Glycine <=> Glyoxylate. Glycine + 2-Oxoglutarate <=> Glyoxylate + L-Glutamate (R00372, EC 2.6.1.44). Catalysed by alanine-glyoxylate transaminase / serine-glyoxylate transaminase / serine-pyruvate transaminase: OEG81_11570.
L-Threonine => 2-Oxobutanoate. L-Threonine <=> 2-Oxobutanoate + Ammonia (R00996, EC 4.3.1.19). Catalysed by threonine dehydratase: ilvA.
L-Threonine => L-2-Amino-3-oxobutanoic acid. L-Threonine + NAD+ <=> L-2-Amino-3-oxobutanoic acid + NADH + H+ (R01465, EC 1.1.1.103). Catalysed by threonine 3-dehydrogenase: tdh (OEG81_16730).
L-Serine <=> Hydroxypyruvate. L-Serine + Pyruvate <=> Hydroxypyruvate + L-Alanine (R00585, EC 2.6.1.51). Catalysed by alanine-glyoxylate transaminase / serine-glyoxylate transaminase / serine-pyruvate transaminase: OEG81_11570.
L-Serine <=> Glycine. L-Serine + Glyoxylate <=> Hydroxypyruvate + Glycine (R00588, EC 2.6.1.45). Catalysed by alanine-glyoxylate transaminase / serine-glyoxylate transaminase / serine-pyruvate transaminase: OEG81_11570.
L-Serine <=> D-Serine (R00589, EC 5.1.1.10). Catalysed by amino-acid racemase: OEG81_07970.
L-Serine => Phosphatidylserine. CDP-diacylglycerol + L-Serine <=> CMP + Phosphatidylserine (R01800, EC 2.7.8.8). Catalysed by CDP-diacylglycerol---serine O-phosphatidyltransferase: pssA (OEG81_12635).
L-Serine => L-Tryptophan. L-Serine + Indoleglycerol phosphate <=> L-Tryptophan + D-Glyceraldehyde 3-phosphate + H2O (R02722, EC 4.2.1.20). Catalysed by tryptophan synthase alpha chain: trpA (OEG81_05460); tryptophan synthase beta chain: trpB (OEG81_05455).
D-Glycerate <=> Hydroxypyruvate. D-Glycerate + NAD+ <=> Hydroxypyruvate + NADH + H+ (R01388, EC 1.1.1.29). Catalysed by glycerate dehydrogenase: OEG81_09270.
D-Glycerate => 2-Phospho-D-glycerate. D-Glycerate + ATP <=> 2-Phospho-D-glycerate + ADP (R08572, EC 2.7.1.165). Catalysed by glycerate 2-kinase: OEG81_09265.
2-Phospho-D-glycerate <=> 3-Phospho-D-glycerate (R01518, EC 5.4.2.11). Catalysed by 2,3-bisphosphoglycerate-dependent phosphoglycerate mutase: gpmA (OEG81_16315); 2,3-bisphosphoglycerate-dependent phosphoglycerate mutase: OEG81_04415.

Other genes on the map:
OEG81_11505: glyoxylate/hydroxypyruvate reductase

Modules complete in this genome:
Serine biosynthesis, glycerate-3P => serine (M00020)
Ectoine biosynthesis, aspartate => ectoine (M00033)
Threonine biosynthesis, aspartate => homoserine => threonine (M00018)
Glycine cleavage system (M00621)
